A KEGG organism pathway
Organism: Eggerthella sp. YY7918 (Prokaryotes > Bacteria > Actinomycetota > Eggerthella)
Derived from the reference map by orthology, which does not show that the pathway is active here.

## Interactions and regulation (reference wiring, genes placed by orthology)
Orthophosphate is linked to the complex of EGYY_27740 [pstB] + EGYY_27750 [pstA] + EGYY_27760 [pstC] + EGYY_27770 [pstS] (relation type not given).
Lipopolysaccharide is linked to TagH_(BS) (relation type not given).
L-Aspartate/L-Glutamate/L-Glutamine is linked to the complex of ArtI + ArtM/EGYY_10670 [peb1B] + GlnQ (relation type not given).
Sodium cation is linked to the complex of CcmA + NatB_(BS) (relation type not given).
Molybdate is linked to the complex of CysA + EGYY_21660 [modB] + ModA (relation type not given).
Heme is linked to the complex of EGYY_02130 [ccmA] + EGYY_02140 [ccmB] + CcmC (relation type not given).
Betaine/Choline/L-Proline is linked to the complex of EGYY_27640 [opuA] + EGYY_27630 [opuC] (relation type not given).
Melibiose/Raffinose/Isomaltotriose is linked to UgpB (relation type not given).
Biotin is linked to BioY (relation type not given).
Biotin is linked to the complex of CbiQ group (CbiQ, EGYY_05130 [ecfT], EGYY_05230 [ecfT], EGYY_15530 [ecfT], EGYY_15970 [ecfT], EGYY_21150 [ecfT], EGYY_21260 [ecfT]) + CbiO + BioY + EGYY_06550 [ecfA2] (relation type not given).

## Genes
ModA (EGYY_21670): ABC-type molybdate transport system, periplasmic component [K02020]
EGYY_21660: hypothetical protein [K02018]
CysA (EGYY_21650): ABC-type sulfate/molybdate transport system, ATPase component [K02017; EC 7.3.2.5]
EGYY_27630: hypothetical protein [K05845]
EGYY_27640: hypothetical protein [K05847; EC 7.6.2.9]
UgpB (EGYY_18560): sugar-binding periplasmic protein/domain [K10117]
EGYY_27770: hypothetical protein [K02040]
EGYY_27760: hypothetical protein [K02037]
EGYY_27750: hypothetical protein [K02038]
EGYY_27740: hypothetical protein [K02036; EC 7.3.2.1]
ArtI (EGYY_10650): ABC-type amino acid transport system, periplasmic component [K10039]
ArtM (EGYY_10660): ABC-type amino acid transport system, permease component [K10040]
EGYY_10670: hypothetical protein [K10040]
GlnQ (EGYY_10640): ABC-type polar amino acid transport system, ATPase component [K10041; EC 7.4.2.1]
BioY (EGYY_03000): uncharacterized ACR [K03523]
EGYY_05130: hypothetical protein [K16785]
EGYY_05230: hypothetical protein [K16785]
CbiQ (EGYY_06560): ABC-type cobalt transport system [K16785]
EGYY_15530: hypothetical protein [K16785]
EGYY_15970: hypothetical protein [K16785]
EGYY_21150: hypothetical protein [K16785]
EGYY_21260: hypothetical protein [K16785]
CbiQ (EGYY_26140): ABC-type cobalt transport system, permease component CbiQ [K16785]
CbiO (EGYY_06540): ABC-type cobalt transport system, ATPase component [K16786; EC 7.-.-.-]
EGYY_06550: hypothetical protein [K16787; EC 7.-.-.-]
TagH_(BS) (EGYY_09270): ABC-type polysaccharide [K09691; EC 7.5.2.14]
NatB_(BS) (EGYY_10630): ABC-type Na+ efflux pump, permease component [K09696]
CcmA (EGYY_10620): ABC-type multidrug transport system, ATPase component [K09697; EC 7.2.2.4]
EGYY_22040: predicted periplasmic [K20491]
EGYY_22050: hypothetical protein [K20492]
CcmA (EGYY_22030): ABC-type multidrug transport system, ATPase component [K20490]
CcmC (EGYY_02150): ABC-type transport system involved in cytochrome c biogenesis, permease component [K02195]
EGYY_02140: hypothetical protein [K02194]
EGYY_02130: hypothetical protein [K02193; EC 7.6.2.5]
FtsX (EGYY_19730): cell division protein [K09811]
FtsE (EGYY_19740): predicted ATPase involved in cell division [K09812]
EGYY_00350: hypothetical protein [K14698; EC 7.-.-.-]
EGYY_05160: hypothetical protein [K14698; EC 7.-.-.-]
EGYY_15490: hypothetical protein [K14698; EC 7.-.-.-]
EGYY_29240: hypothetical protein [K14698; EC 7.-.-.-]
EGYY_00360: hypothetical protein [K14699; EC 7.-.-.-]
EGYY_05150: hypothetical protein [K14699; EC 7.-.-.-]
EGYY_15480: hypothetical protein [K14699; EC 7.-.-.-]
EGYY_29230: hypothetical protein [K14699; EC 7.-.-.-]
EGYY_12250: hypothetical protein [K18887]
EGYY_12260: hypothetical protein [K18888]
MdlB (EGYY_20750): ABC-type multidrug/protein/lipid transport system, ATPase component [K16012]
MdlB (EGYY_20740): ABC-type multidrug/protein/lipid transport system, ATPase component [K16013]

Name of this pathway: ABC transporters - Eggerthella sp. YY7918
KEGG pathway eyy02010
Class: Environmental Information Processing > Membrane transport
